# Secondary metabolism > terpenoids > isoprenyl diphosphate biosynthesis > isoprenyl diphosphate synthase (IDS)

Organism: Magnolia biondii
Source: MapMan bin assignment (PLAZA 5.0)

Genes assigned to this bin (5):
MBI08_g42767_MAGBIO, MBI16_g06250_MAGBIO, MBI16_g42558_MAGBIO, MBI16_g47898_MAGBIO, MBI18_g06568_MAGBIO

Identifier: 9.1.3.3
Parent bin: Secondary metabolism > terpenoids > isoprenyl diphosphate biosynthesis
